A KEGG organism pathway
Organism: Dehalobacter restrictus (Prokaryotes > Bacteria > Clostridia > Dehalobacter)
Projected from a reference pathway through KEGG orthologs, so not all of it need apply to this organism.

[Genes]
DEHRE_08675: single-stranded DNA exonuclease RecJ [K07462; EC 3.1.-.-]
DEHRE_14685: single-stranded DNA-binding protein [K03111]
DEHRE_00015: DNA replication protein RecF [K03629]
DEHRE_03145: DNA repair protein RecO [K03584]
DEHRE_00630: recombinase RecR [K06187]
DEHRE_05975: protein RecA [K03553]
DEHRE_08745: Holliday junction DNA helicase RuvA [K03550]
DEHRE_08740: Holliday junction DNA helicase RuvB [K03551; EC 5.6.2.4]
DEHRE_08750: Holliday junction resolvase [K01159; EC 3.1.21.10]
DEHRE_05195: ATP-dependent DNA helicase RecG [K03655; EC 5.6.2.4]
dnaE (DEHRE_09090): DNA polymerase III subunit alpha [K02337; EC 2.7.7.7]
DEHRE_05570: DNA polymerase III subunit alpha [K03763; EC 2.7.7.7]
DEHRE_00010: DNA polymerase III subunit beta [K02338; EC 2.7.7.7]
DEHRE_00620: DNA polymerase III subunit gamma/tau [K02343; EC 2.7.7.7]
DEHRE_02980: DNA polymerase III subunit delta [K02340; EC 2.7.7.7]
DEHRE_00650: DNA-directed DNA polymerase [K02341; EC 2.7.7.7]
DEHRE_05095: primosomal protein [K04066; EC 5.6.2.4]

The pathway described above: Homologous recombination - Dehalobacter restrictus
KEGG pathway drs03440
Class: Genetic Information Processing > Replication and repair
